EMBL GEMs Actinomyces hordeovulneris DSM 20732: Murein Recycling
Organism: Actinomyces hordeovulneris DSM 20732
4 reactions and 1 gene.
The model file names no subsystems; reactions are grouped by the subsystem or pathway that their identifiers have in BiGG, VMH, KEGG or MetaCyc, so a group may be only a fragment of its pathway.

reaction | equation | compartment | EC | gene rule | PMID
Murein D,D-endopeptidase (murein4px4p) (periplasm) | H2O + Two disacharide linked murein units, tetrapeptide corsslinked tetrapeptide (A2pm->D-ala) (middle of chain) → Two linked disacharide tetrapeptide murein units (uncrosslinked, middle of chain) | periplasm | - | WP_084542503.1 | -
Murein lytic transglycosylase (murein4p4p) (periplasm) | Two linked disacharide tetrapeptide murein units (uncrosslinked, middle of chain) → 2 N-Acetyl-D-glucosamine(anhydrous)N-Acetylmuramyl-tetrapeptide | periplasm | - | - | -
N-Acetyl-D-glucosamine(anhydrous)N-Acetylmuramyl-tetrapeptide amidase (periplasm) | N-Acetyl-D-glucosamine(anhydrous)N-Acetylmuramyl-tetrapeptide + H2O → L-alanine-D-glutamate-meso-2,6-diaminoheptanedioate-D-alanine + N-Acetyl-D-glucosamine(anhydrous)N-Acetylmuramic acid | periplasm | - | - | -
Murein D,D-endopeptidase (murein5px4p) (periplasm) | H2O + Two disacharide linked murein units, pentapeptide crosslinked tetrapeptide (A2pm->D-ala) (middle of chain) → Two linked disacharide pentapeptide and tetrapeptide murein units (uncrosslinked, middle of chain) | periplasm | - | WP_084542503.1 | -